Prephenate biosynthesis in Lachnospira multipara

Class: Metabolic intermediate biosynthesis. Proteins placed by automatic annotation (unreviewed entries).

Sub-pathway: prephenate from chorismate
Step 1 of 1: chorismate mutase (EC 5.4.99.5); prephenate dehydratase (EC 4.2.1.51). Genes: SAMN05216537_10724 (A0A1H5UDC1)
  chorismate = prephenate [RHEA:13897]
  prephenate + H(+) = 3-phenylpyruvate + CO2 + H2O [RHEA:21648]
